Pathway: Styrene degradation - Tardibacter chloracetimidivorans
KEGG pathway sphj00643
Organism: Tardibacter chloracetimidivorans (Prokaryotes > Bacteria > Alphaproteobacteria > Tardibacter)
Projected from a reference pathway through KEGG orthologs, so not all of it need apply to this organism.
Class: Metabolism > Xenobiotics biodegradation and metabolism

Reactions
  4-Fumarylacetoacetate => Fumarate + Acetoacetate. Acetoacetate + Fumarate <=> 4-Fumarylacetoacetate + H2O (R01364, EC 3.7.1.2). Catalysed by fumarylacetoacetase: BSL82_10640, BSL82_10800.
  3-Vinylcatechol => 2-Hydroxy-6-oxoocta-2,4,7-trienoate. 3-Vinylcatechol + Oxygen <=> 2-Hydroxy-6-oxoocta-2,4,7-trienoate (R05404, EC 1.13.11.2). Catalysed by catechol 2,3-dioxygenase: BSL82_10430.
  2-Hydroxy-6-oxoocta-2,4,7-trienoate => Acrylic acid + 2-Hydroxy-2,4-pentadienoate. 2-Hydroxy-6-oxoocta-2,4,7-trienoate + H2O <=> 2-Hydroxy-2,4-pentadienoate + Acrylic acid (R05362, EC 3.7.1.9). Catalysed by 2-hydroxymuconate-semialdehyde hydrolase: BSL82_11340.
  Phenylacetaldehyde => Phenylacetic acid. Phenylacetaldehyde + NAD+ + H2O <=> Phenylacetic acid + NADH + H+ (R02536, EC 1.2.1.39). Catalysed by phenylacetaldehyde dehydrogenase: BSL82_04275, BSL82_11050.
